# Purine metabolism - Arsenophonus sp. aPb
KEGG pathway arse00230
Organism: Arsenophonus sp. aPb (Prokaryotes > Bacteria > Enterobacteria > Arsenophonus)
Derived from the reference map by orthology, which does not show that the pathway is active here.
Only part of this genome's gene assignments is listed here.
Class: Metabolism > Nucleotide metabolism

De novo purine biosynthesis, PRPP + glutamine => IMP (module M00048, complete in this genome)
1. 5-Phospho-alpha-D-ribose 1-diphosphate + L-Glutamine => 5-Phosphoribosylamine. 5-Phosphoribosylamine + Diphosphate + L-Glutamate <=> L-Glutamine + 5-Phospho-alpha-D-ribose 1-diphosphate + H2O (R01072, EC 2.4.2.14). Catalysed by amidophosphoribosyltransferase: purF (QE177_09400).
2. 5-Phosphoribosylamine => 5'-Phosphoribosylglycinamide. ATP + 5-Phosphoribosylamine + Glycine <=> ADP + Orthophosphate + 5'-Phosphoribosylglycinamide (R04144, EC 6.3.4.13). Catalysed by phosphoribosylamine---glycine ligase: purD (QE177_13520).
3. 5'-Phosphoribosylglycinamide => 5'-Phosphoribosyl-N-formylglycinamide. 10-Formyltetrahydrofolate + 5'-Phosphoribosylglycinamide <=> Tetrahydrofolate + 5'-Phosphoribosyl-N-formylglycinamide (R04325, EC 2.1.2.2). Catalysed by phosphoribosylglycinamide formyltransferase 1: purN (QE177_07875).
4. 5'-Phosphoribosyl-N-formylglycinamide => 2-(Formamido)-N1-(5'-phosphoribosyl)acetamidine. ATP + 5'-Phosphoribosyl-N-formylglycinamide + L-Glutamine + H2O <=> ADP + Orthophosphate + 2-(Formamido)-N1-(5'-phosphoribosyl)acetamidine + L-Glutamate (R04463, EC 6.3.5.3). Catalysed by phosphoribosylformylglycinamidine synthase: purL (QE177_09850).
5. 2-(Formamido)-N1-(5'-phosphoribosyl)acetamidine => Aminoimidazole ribotide. ATP + 2-(Formamido)-N1-(5'-phosphoribosyl)acetamidine <=> ADP + Orthophosphate + Aminoimidazole ribotide (R04208, EC 6.3.3.1). Catalysed by phosphoribosylformylglycinamidine cyclo-ligase: purM (QE177_07870).
6. Aminoimidazole ribotide => 5-Carboxyamino-1-(5-phospho-D-ribosyl)imidazole. ATP + Aminoimidazole ribotide + HCO3- <=> ADP + Orthophosphate + 5-Carboxyamino-1-(5-phospho-D-ribosyl)imidazole (R07404, EC 6.3.4.18). Catalysed by 5-(carboxyamino)imidazole ribonucleotide synthase: purK (QE177_11020).
7. 5-Carboxyamino-1-(5-phospho-D-ribosyl)imidazole <=> 1-(5-Phospho-D-ribosyl)-5-amino-4-imidazolecarboxylate. Reaction R07405.
8. 1-(5-Phospho-D-ribosyl)-5-amino-4-imidazolecarboxylate <=> 1-(5'-Phosphoribosyl)-5-amino-4-(N-succinocarboxamide)-imidazole. Reaction R04591.
9. 1-(5'-Phosphoribosyl)-5-amino-4-(N-succinocarboxamide)-imidazole <=> 1-(5'-Phosphoribosyl)-5-amino-4-imidazolecarboxamide. 1-(5'-Phosphoribosyl)-5-amino-4-(N-succinocarboxamide)-imidazole <=> Fumarate + 1-(5'-Phosphoribosyl)-5-amino-4-imidazolecarboxamide (R04559, EC 4.3.2.2). Catalysed by adenylosuccinate lyase: purB (QE177_08555).
10. 1-(5'-Phosphoribosyl)-5-amino-4-imidazolecarboxamide => 1-(5'-Phosphoribosyl)-5-formamido-4-imidazolecarboxamide. 10-Formyltetrahydrofolate + 1-(5'-Phosphoribosyl)-5-amino-4-imidazolecarboxamide <=> Tetrahydrofolate + 1-(5'-Phosphoribosyl)-5-formamido-4-imidazolecarboxamide (R04560, EC 2.1.2.3). Catalysed by phosphoribosylaminoimidazolecarboxamide formyltransferase / IMP cyclohydrolase: purH (QE177_13515).
11. 1-(5'-Phosphoribosyl)-5-formamido-4-imidazolecarboxamide <=> IMP. IMP + H2O <=> 1-(5'-Phosphoribosyl)-5-formamido-4-imidazolecarboxamide (R01127, EC 3.5.4.10). Catalysed by phosphoribosylaminoimidazolecarboxamide formyltransferase / IMP cyclohydrolase: purH.

Deoxyribonucleotide biosynthesis, ADP/GDP/CDP/UDP => dATP/dGTP/dCTP/dUTP (module M00053, complete in this genome)
1. ADP => dADP. dADP + Thioredoxin disulfide + H2O <=> Thioredoxin + ADP (R02017, EC 1.17.4.1). Catalysed by ribonucleoside-diphosphate reductase alpha chain: nrdE (QE177_04075), nrdA (QE177_09175); ribonucleoside-diphosphate reductase beta chain: nrdF (QE177_04070), nrdB (QE177_09180).
2. dADP <=> dATP. ATP + dADP <=> ADP + dATP (R01137, EC 2.7.4.6). Catalysed by nucleoside-diphosphate kinase: ndk (QE177_09735).
3. New starting compound: GDP => dGDP. dGDP + Thioredoxin disulfide + H2O <=> GDP + Thioredoxin (R02019, EC 1.17.4.1). Catalysed by ribonucleoside-diphosphate reductase alpha chain: nrdE, nrdA; ribonucleoside-diphosphate reductase beta chain: nrdF, nrdB.
4. dGDP <=> dGTP. ATP + dGDP <=> ADP + dGTP (R01857, EC 2.7.4.6). Catalysed by nucleoside-diphosphate kinase: ndk.
5. New starting compound: CDP => dCDP. dCDP + Thioredoxin disulfide + H2O <=> Thioredoxin + CDP (R02024, EC 1.17.4.1). Catalysed by ribonucleoside-diphosphate reductase alpha chain: nrdE, nrdA; ribonucleoside-diphosphate reductase beta chain: nrdF, nrdB.
6. dCDP => dCTP. ATP + dCDP <=> ADP + dCTP (R02326, EC 2.7.4.6). Catalysed by nucleoside-diphosphate kinase: ndk.
7. New starting compound: UDP => dUDP. dUDP + Thioredoxin disulfide + H2O <=> Thioredoxin + UDP (R02018, EC 1.17.4.1). Catalysed by ribonucleoside-diphosphate reductase alpha chain: nrdE, nrdA; ribonucleoside-diphosphate reductase beta chain: nrdF, nrdB.
8. dUDP => dUTP. ATP + dUDP <=> ADP + dUTP (R02331, EC 2.7.4.6). Catalysed by nucleoside-diphosphate kinase: ndk.

Adenine ribonucleotide biosynthesis, IMP => ADP,ATP (module M00049, complete in this genome)
1. IMP => N6-(1,2-Dicarboxyethyl)-AMP. Reaction R01135.
2. N6-(1,2-Dicarboxyethyl)-AMP => AMP. N6-(1,2-Dicarboxyethyl)-AMP <=> Fumarate + AMP (R01083, EC 4.3.2.2). Catalysed by adenylosuccinate lyase: purB.
3. AMP <=> ADP. Reaction R00127 or R00333.
4. ADP <=> ATP. ATP + NDP <=> ADP + Nucleoside triphosphate (R00331, EC 2.7.4.6). Catalysed by nucleoside-diphosphate kinase: ndk.

Adenine ribonucleotide degradation, AMP => Urate (module M00958, partly present)
1. AMP => IMP. Reaction R00181.
2. IMP => Inosine. IMP + H2O <=> Inosine + Orthophosphate (R01126, EC 3.1.3.5). Catalysed by 5'/3'-nucleotidase: surE (QE177_02815); 5'-nucleotidase / UDP-sugar diphosphatase: ushA (QE177_11070).
3. From the substrate of step 1: AMP => Adenosine. AMP + H2O <=> Adenosine + Orthophosphate (R00183, EC 3.1.3.5). Catalysed by 5'/3'-nucleotidase: surE; 5'-nucleotidase / UDP-sugar diphosphatase: ushA.
4. Adenosine => Inosine. Reaction R01560.
5. Inosine <=> Hypoxanthine. Inosine + Orthophosphate <=> Hypoxanthine + alpha-D-Ribose 1-phosphate (R01863, EC 2.4.2.1). Catalysed by purine-nucleoside phosphorylase: deoD (QE177_11665).
6. Hypoxanthine => Xanthine. Hypoxanthine + NAD+ + H2O <=> Xanthine + NADH + H+ (R01768, EC 1.17.1.4). Catalysed by xanthine dehydrogenase molybdenum-binding subunit: xdhA (QE177_01915); xanthine dehydrogenase FAD-binding subunit: xdhB (QE177_01910); xanthine dehydrogenase iron-sulfur-binding subunit: xdhC (QE177_01905).
7. Xanthine => Urate. Xanthine + NAD+ + H2O <=> Urate + NADH + H+ (R02103, EC 1.17.1.4). Catalysed by xanthine dehydrogenase molybdenum-binding subunit: xdhA; xanthine dehydrogenase FAD-binding subunit: xdhB; xanthine dehydrogenase iron-sulfur-binding subunit: xdhC.

Guanine ribonucleotide biosynthesis, IMP => GDP,GTP (module M00050, partly present)
1. IMP => Xanthosine 5'-phosphate. Reaction R01130.
2. Xanthosine 5'-phosphate => GMP. ATP + Xanthosine 5'-phosphate + Ammonia <=> AMP + Diphosphate + GMP (R01230, EC 6.3.5.2). Catalysed by GMP synthase (glutamine-hydrolysing): guaA (QE177_07745). Alternatively: ATP + Xanthosine 5'-phosphate + L-Glutamine + H2O <=> AMP + Diphosphate + GMP + L-Glutamate (R01231, EC 6.3.5.2). Catalysed by GMP synthase (glutamine-hydrolysing): guaA.
3. GMP <=> GDP. ATP + GMP <=> ADP + GDP (R00332, EC 2.7.4.8). Catalysed by guanylate kinase: gmk (QE177_13990).
4. GDP <=> GTP. ATP + GDP <=> ADP + GTP (R00330, EC 2.7.4.6). Catalysed by nucleoside-diphosphate kinase: ndk.

Guanine ribonucleotide degradation, GMP => Urate (module M00959, partly present)
1. GMP => Guanosine. GMP + H2O <=> Guanosine + Orthophosphate (R01227, EC 3.1.3.5). Catalysed by 5'/3'-nucleotidase: surE; 5'-nucleotidase / UDP-sugar diphosphatase: ushA.
2. Guanosine <=> Guanine. Guanosine + Orthophosphate <=> Guanine + alpha-D-Ribose 1-phosphate (R02147, EC 2.4.2.1). Catalysed by purine-nucleoside phosphorylase: deoD.
3. Guanine => Xanthine. Reaction R01676.
4. Xanthine => Urate. Reaction R02103 (xdhA, xdhB, xdhC), as in step 7 of module M00958.

Further reactions
D-Ribose 5-phosphate => 5-Phospho-alpha-D-ribose 1-diphosphate. ATP + D-Ribose 5-phosphate <=> AMP + 5-Phospho-alpha-D-ribose 1-diphosphate (R01049, EC 2.7.6.1). Catalysed by ribose-phosphate pyrophosphokinase: prs (QE177_06530).
1-(5'-Phosphoribosyl)-5-amino-4-imidazolecarboxamide <=> 5-Amino-4-imidazolecarboxyamide. 1-(5'-Phosphoribosyl)-5-amino-4-imidazolecarboxamide + Diphosphate <=> 5-Amino-4-imidazolecarboxyamide + 5-Phospho-alpha-D-ribose 1-diphosphate (R04378, EC 2.4.2.7). Catalysed by adenine phosphoribosyltransferase: apt (QE177_11120).
AMP => Adenine. AMP + H2O <=> Adenine + D-Ribose 5-phosphate (R00182, EC 3.2.2.4). Catalysed by pyrimidine/purine-5'-nucleotide nucleosidase: ppnN (QE177_02570).
Hypoxanthine => IMP. IMP + Diphosphate <=> Hypoxanthine + 5-Phospho-alpha-D-ribose 1-diphosphate (R01132, EC 2.4.2.8). Catalysed by hypoxanthine phosphoribosyltransferase: hpt (QE177_03095).
Adenine <=> Deoxyadenosine. Deoxyadenosine + Orthophosphate <=> Adenine + 2-Deoxy-D-ribose 1-phosphate (R02557, EC 2.4.2.1). Catalysed by purine-nucleoside phosphorylase: deoD.
dAMP <=> Deoxyadenosine. dAMP + H2O <=> Deoxyadenosine + Orthophosphate (R02088, EC 3.1.3.5, 3.1.3.89). Catalysed by 5'/3'-nucleotidase: surE; 5'-deoxynucleotidase: yfbR (QE177_09315); 5'-nucleotidase / UDP-sugar diphosphatase: ushA.
Deoxyinosine <=> Hypoxanthine. Deoxyinosine + Orthophosphate <=> Hypoxanthine + 2-Deoxy-D-ribose 1-phosphate (R02748, EC 2.4.2.1). Catalysed by purine-nucleoside phosphorylase: deoD.
AMP <=> Adenine. AMP + Diphosphate <=> Adenine + 5-Phospho-alpha-D-ribose 1-diphosphate (R00190, EC 2.4.2.7). Catalysed by adenine phosphoribosyltransferase: apt.
Adenosine <=> Adenine. Adenosine + Orthophosphate <=> Adenine + alpha-D-Ribose 1-phosphate (R01561, EC 2.4.2.1). Catalysed by purine-nucleoside phosphorylase: deoD.
Xanthine => Xanthosine 5'-phosphate. Xanthosine 5'-phosphate + Diphosphate <=> Xanthine + 5-Phospho-alpha-D-ribose 1-diphosphate (R02142, EC 2.4.2.22, 2.4.2.8). Catalysed by hypoxanthine phosphoribosyltransferase: hpt; xanthine phosphoribosyltransferase: gpt (QE177_03815).
Xanthosine 5'-phosphate => Xanthosine. Xanthosine 5'-phosphate + H2O <=> Xanthosine + Orthophosphate (R02719, EC 3.1.3.5). Catalysed by 5'/3'-nucleotidase: surE; 5'-nucleotidase / UDP-sugar diphosphatase: ushA.
Xanthosine <=> Xanthine. Xanthosine + Orthophosphate <=> Xanthine + alpha-D-Ribose 1-phosphate (R02297, EC 2.4.2.1). Catalysed by purine-nucleoside phosphorylase: deoD.
P1,P4-Bis(5'-adenosyl)tetraphosphate => ADP. P1,P4-Bis(5'-adenosyl)tetraphosphate + H2O <=> 2 ADP (R00125, EC 3.6.1.41). Catalysed by bis(5'-nucleosyl)-tetraphosphatase (symmetrical): apaH (QE177_02390).
ATP => AMP. ATP + H2O <=> AMP + Diphosphate (R00087, EC 3.6.1.9). Catalysed by nucleoside triphosphate diphosphatase: mazG (QE177_03175).
ATP => dATP. ATP + Formate <=> dATP + CO2 + H2O (R11634, EC 1.1.98.6). Catalysed by ribonucleoside-triphosphate reductase (formate): nrdD (QE177_01465).
Guanine => GMP. GMP + Diphosphate <=> Guanine + 5-Phospho-alpha-D-ribose 1-diphosphate (R01229, EC 2.4.2.22, 2.4.2.8). Catalysed by hypoxanthine phosphoribosyltransferase: hpt; xanthine phosphoribosyltransferase: gpt.
dGTP => dGMP. dGTP + H2O <=> dGMP + Diphosphate (R01855, EC 3.6.1.-). Catalysed by XTP/dITP diphosphohydrolase: rdgB (QE177_03665).
dGMP <=> Deoxyguanosine. dGMP + H2O <=> Deoxyguanosine + Orthophosphate (R01968, EC 3.1.3.5, 3.1.3.89). Catalysed by 5'/3'-nucleotidase: surE; 5'-deoxynucleotidase: yfbR; 5'-nucleotidase / UDP-sugar diphosphatase: ushA.
dGMP <=> dGDP. ATP + dGMP <=> ADP + dGDP (R02090, EC 2.7.4.8). Catalysed by guanylate kinase: gmk.
N6-Succino-2-amino-2'-deoxyadenylate => dZMP. N6-Succino-2-amino-2'-deoxyadenylate <=> dZMP + Fumarate (R12851, EC 4.3.2.2). Catalysed by adenylosuccinate lyase: purB.
dZMP => dZDP. dZMP + ATP <=> dZDP + ADP (R12852, EC 2.7.4.8). Catalysed by guanylate kinase: gmk.
dZDP => dZTP. dZDP + ATP <=> dZTP + ADP (R12853, EC 2.7.4.6). Catalysed by nucleoside-diphosphate kinase: ndk.
Deoxyguanosine <=> Guanine. Deoxyguanosine + Orthophosphate <=> Guanine + 2-Deoxy-D-ribose 1-phosphate (R01969, EC 2.4.2.1). Catalysed by purine-nucleoside phosphorylase: deoD.
GTP => GMP. GTP + H2O <=> GMP + Diphosphate (R00426, EC 3.6.1.9). Catalysed by nucleoside triphosphate diphosphatase: mazG.
GTP => Guanosine 3'-diphosphate 5'-triphosphate. ATP + GTP <=> AMP + Guanosine 3'-diphosphate 5'-triphosphate (R00429, EC 2.7.6.5). Catalysed by GTP pyrophosphokinase: relA (QE177_03170); GTP diphosphokinase / guanosine-3',5'-bis(diphosphate) 3'-diphosphatase: spoT (QE177_14000).
Guanosine 3'-diphosphate 5'-triphosphate <=> Guanosine 3',5'-bis(diphosphate). Guanosine 3'-diphosphate 5'-triphosphate + H2O <=> Guanosine 3',5'-bis(diphosphate) + Orthophosphate (R03409, EC 3.6.1.11, 3.6.1.40). Catalysed by exopolyphosphatase / guanosine-5'-triphosphate,3'-diphosphate pyrophosphatase: gppA (QE177_00875), ppx (QE177_07890).
Guanosine 3',5'-bis(diphosphate) <=> GDP. Guanosine 3',5'-bis(diphosphate) + H2O <=> GDP + Diphosphate (R00336, EC 3.1.7.2). Catalysed by GTP diphosphokinase / guanosine-3',5'-bis(diphosphate) 3'-diphosphatase: spoT.
GTP => dGTP. GTP + Formate <=> dGTP + CO2 + H2O (R11633, EC 1.1.98.6). Catalysed by ribonucleoside-triphosphate reductase (formate): nrdD.
ITP => IDP. ITP + H2O <=> IDP + Orthophosphate (R00719, EC 3.6.1.73). Catalysed by inosine/xanthosine triphosphatase: yjjX (QE177_11625).
IDP <=> ITP. ATP + IDP <=> ADP + ITP (R00722, EC 2.7.4.6). Catalysed by nucleoside-diphosphate kinase: ndk.
ITP => IMP. ITP + H2O <=> IMP + Diphosphate (R00720, EC 3.6.1.66). Catalysed by XTP/dITP diphosphohydrolase: rdgB; nucleoside triphosphate diphosphatase: mazG.
ADP-ribose => D-Ribose 5-phosphate. ADP-ribose + H2O <=> AMP + D-Ribose 5-phosphate (R01054, EC 3.6.1.13, 3.6.1.-). Catalysed by ADP-ribose diphosphatase: nudF (QE177_02350); ADP compounds hydrolase: nudE (QE177_00225).
alpha-D-Ribose 1-phosphate <=> D-Ribose 5-phosphate (R01057, EC 5.4.2.2, 5.4.2.7). Catalysed by phosphoglucomutase: pgm (QE177_04750); phosphopentomutase: deoB (QE177_11670).
XTP => Xanthosine 5'-phosphate. XTP + H2O <=> Xanthosine 5'-phosphate + Diphosphate (R02720, EC 3.6.1.66). Catalysed by XTP/dITP diphosphohydrolase: rdgB.
dIDP <=> dITP. ATP + dIDP <=> ADP + dITP (R03530, EC 2.7.4.6). Catalysed by nucleoside-diphosphate kinase: ndk.
dITP => 2'-Deoxyinosine 5'-phosphate. dITP + H2O <=> 2'-Deoxyinosine 5'-phosphate + Diphosphate (R03531, EC 3.6.1.66). Catalysed by XTP/dITP diphosphohydrolase: rdgB.
3'-AMP => Adenosine. 3'-AMP + H2O <=> Adenosine + Orthophosphate (R01562, EC 3.1.3.6). Catalysed by 5'/3'-nucleotidase: surE.
Guanosine 3'-phosphate => Guanosine. Guanosine 3'-phosphate + H2O <=> Guanosine + Orthophosphate (R02148, EC 3.1.3.6). Catalysed by 5'/3'-nucleotidase: surE.

Modules complete in this genome
De novo purine biosynthesis, PRPP + glutamine => IMP (M00048)
Adenine ribonucleotide biosynthesis, IMP => ADP,ATP (M00049)
Deoxyribonucleotide biosynthesis, ADP/GDP/CDP/UDP => dATP/dGTP/dCTP/dUTP (M00053)
PRPP biosynthesis, ribose-5P => PRPP (M00005)
